Membrane Metabolism in Turicella otitidis ATCC 51513
Subsystem of EMBL GEMs Turicella otitidis ATCC 51513, a genome-scale metabolic model of Turicella otitidis ATCC 51513. It holds 9 reactions and 1 gene.
The model file names no subsystems; reactions are grouped by the subsystem or pathway that their identifiers have in BiGG, VMH, KEGG or MetaCyc, so a group may be only a fragment of its pathway.

reaction | equation | compartment | EC | gene rule | PMID
FASm220 | 3 H+ + (S)-Methylmalonyl-CoA + 2 NADPH + Arachidic acid -> CO2 + CoA + H2O + 2 NADP+ + Methyl behenic acid | cytosol | - | WP_004601571.1 | -
FASm240 | 3 H+ + (S)-Methylmalonyl-CoA + 2 NADPH + Methyl behenic acid -> CO2 + CoA + H2O + 2 NADP+ + Dimethyl lignoceric acid | cytosol | - | WP_004601571.1 | -
FASm260 | 3 H+ + (S)-Methylmalonyl-CoA + 2 NADPH + Dimethyl lignoceric acid -> CO2 + CoA + H2O + 2 NADP+ + Tri-methyl hexacosanoate | cytosol | - | WP_004601571.1 | -
FASm280 | 3 H+ + (S)-Methylmalonyl-CoA + 2 NADPH + Tri-methyl hexacosanoate -> CO2 + CoA + H2O + 2 NADP+ + Tetra-methyl octacosanoate | cytosol | - | WP_004601571.1 | -
PDIMAS | 2 H+ + 2 Tetra-methyl octacosanoate + Phthiocerol A -> 2 H2O + Phthiocerol dimycocerosate A (Mtb) | cytosol | - | - | -
PREPTHS | 14 H+ + 2 Malonyl-CoA + 2 (S)-Methylmalonyl-CoA + 10 NADPH + Eicosanoyl-ACP (n-C20:0) -> 2 CO2 + 4 CoA + 5 H2O + 10 NADP+ + Phthiocerol precursor bound ACP | cytosol | - | - | -
PREPHACPH | H2O + Phthiocerol precursor bound ACP -> Acyl carrier protein + H+ + Phthiocerol precursor | cytosol | - | - | -
PHTHDLS | H+ + Phthiocerol precursor -> CO2 + Phthiodolone | cytosol | - | - | -
PHTHS | S-Adenosyl-L-methionine + NADPH + Phthiodolone -> S-Adenosyl-L-homocysteine + NADP+ + Phthiocerol A | cytosol | - | - | -